A KEGG organism pathway
Organism: Marinomonas mediterranea (Prokaryotes > Bacteria > other Gammaproteobacteria > Marinomonas)
Genes are placed on KEGG's reference pathway by orthology. The organism may not use every step.
Only part of this genome's gene assignments is listed here.

[Genes]
- Marme_2480: Serine--pyruvate transaminase [K00830; EC 2.6.1.44, 2.6.1.45, 2.6.1.51]
- Marme_2203: Long-chain-fatty-acid--CoA ligase [K01897; EC 6.2.1.3]
- Marme_2905: Long-chain-fatty-acid--CoA ligase [K01897; EC 6.2.1.3]
- Marme_3841: o-succinylbenzoate--CoA ligase [K01897; EC 6.2.1.3]
- Marme_0654: NAD(+) diphosphatase [K03426; EC 3.6.1.22]
- Marme_1961: Superoxide dismutase [K04564; EC 1.15.1.1]

Name of this pathway: Peroxisome - Marinomonas mediterranea
KEGG pathway mme04146
Class: Cellular Processes > Transport and catabolism

Peroxisomes are essential organelles that play a key role in redox signalling and lipid homeostasis. They contribute to many crucial metabolic processes such as fatty acid oxidation, biosynthesis of ether lipids and free radical detoxification. The biogenesis of peroxisomes starts with the early peroxins PEX3, PEX16 and PEX19 and proceeds via several steps. The import of membrane proteins into peroxisomes needs PEX19 for recognition, targeting and insertion via docking at PEX3. Matrix proteins in the cytosol are recognized by peroxisomal targeting signals (PTS) and transported to the docking complex at the peroxisomal membrane. Peroxisomes' deficiencies lead to severe and often fatal inherited peroxisomal disorders (PD). PDs are usually classified in two groups. The first group is disorders of peroxisome biogenesis which include Zellweger syndrome, and the second group is single peroxisomal enzyme deficiencies.
